Menaquinone biosynthesis in Panacibacter ginsenosidivorans Gsoil1550

Genome GCF_007971225.1 (Bacteroidota); 6 of 12 orthologous groups present.

- MenH, 2-succinyl-6-hydroxy-2,4-cyclohexadiene-1-carboxylate synthase (COG0596; EC 4.2.99.20): FRZ67_RS00550 (WP_147187662.1, 282 aa), FRZ67_RS00980 (WP_147187744.1, 295 aa), FRZ67_RS02325 (WP_147187997.1, 276 aa), FRZ67_RS02845 (WP_147188093.1, 231 aa), FRZ67_RS04065 (WP_147188308.1, 276 aa), FRZ67_RS05895 (WP_147188655.1, 261 aa), FRZ67_RS06155 (WP_147188697.1, 330 aa), FRZ67_RS06185 (WP_147188703.1, 256 aa), FRZ67_RS08125 (WP_147189070.1, 341 aa), FRZ67_RS10350 (WP_147189480.1, 229 aa), FRZ67_RS12310 (WP_147189854.1, 271 aa), FRZ67_RS12485 (WP_147189884.1, 344 aa), FRZ67_RS12950 (WP_147189970.1, 282 aa), FRZ67_RS15340 (WP_147190817.1, 259 aa), FRZ67_RS16885 (WP_147191401.1, 290 aa), FRZ67_RS20010 (WP_225975411.1, 273 aa), FRZ67_RS20390 (WP_147192421.1, 378 aa), FRZ67_RS22825 (WP_158638439.1, 272 aa), FRZ67_RS23050 (WP_158638440.1, 313 aa)
  5-enolpyruvoyl-6-hydroxy-2-succinyl-cyclohex-3-ene-1-carboxylate = (1R,6R)-6-hydroxy-2-succinyl-cyclohexa-2,4-diene-1-carboxylate + pyruvate
- MenE/FadK, O-succinylbenzoic acid-CoA ligase (COG0318; EC 6.2.1.26): FRZ67_RS03735 (WP_225975503.1, 548 aa)
  2-succinylbenzoate + ATP + CoA = 2-succinylbenzoyl-CoA + AMP + diphosphate
- FadM, 1,4-dihydroxy-2-naphthoyl-CoA hydrolase (COG0824; EC 3.1.2.28): FRZ67_RS08690 (WP_147189175.1, 144 aa), FRZ67_RS18980 (WP_147192166.1, 161 aa), FRZ67_RS19955 (WP_147192341.1, 140 aa), FRZ67_RS22065 (WP_147192731.1, 133 aa), FRZ67_RS22630 (WP_147192830.1, 145 aa), FRZ67_RS22685 (WP_147192841.1, 136 aa)
  1,4-dihydroxy-2-naphthoyl-CoA + H2O = 1,4-dihydroxy-2-naphthoate + CoA + H(+)
- MqnA, Chorismate dehydratase (COG1427; EC 4.2.1.151): FRZ67_RS22475 (WP_147192804.1, 252 aa)
  chorismate = 3-[(1-carboxyvinyl)-oxy]benzoate + H2O
- MtnN, Futalosine hydrolase (COG0775; EC 3.2.2.26): FRZ67_RS04480 (WP_147188388.1, 222 aa), FRZ67_RS17980 (WP_147191834.1, 256 aa)
  futalosine + H2O = dehypoxanthine futalosine + hypoxanthine
- MqnD, 1,4-dihydroxy-6-naphtoate synthase (COG2107; EC 4.1.-.-): FRZ67_RS04475 (WP_147188387.1, 277 aa)
Not found in this genome: MenF (COG1169), MenD (COG1165), MenC (COG1441), MenB (COG0447), MenA (COG1575), Add (COG1816)
